Tyrosine metabolism in Parabacteroides distasonis ERR2221129
Subsystem of AGORA2 Parabacteroides distasonis ERR2221129, a genome-scale metabolic model of Parabacteroides distasonis ERR2221129, version 2.01. It holds 6 reactions and 9 genes.
Reactions are grouped by the subsystem they have in other AGORA2 strains.

1. phenylacetate-CoA ligase (hydroxyphenylacetate), EC 6.2.1.-
   4-hydroxyphenylacetate + ATP + CoA <=> AMP + 4-Hydroxyphenylacetyl-CoA + Diphosphate  (cytoplasm)

2. indolepyruvate ferredoxin oxidoreductase (hydroxyphenylpyvurate), EC 1.2.7.8
   3-(4-hydroxyphenyl)pyruvate + CoA + Oxidized ferredoxin + H+ <=> CO2 + Reduced ferredoxin + 4-Hydroxyphenylacetyl-CoA  (cytoplasm)

3. prephenate dehydrogenase, EC 1.3.1.12
   NAD+ + Prephenate => 3-(4-hydroxyphenyl)pyruvate + CO2 + NADH  (cytoplasm)
   Genes: ERR2221129.contigs.RAST.CDS.3745
   MetaNetX MNXR4402

4. 4-Hydroxyphenylpyruvate:Oxygen Oxidoreductase, EC 1.13.11.27
   3-(4-hydroxyphenyl)pyruvate + O2 => CO2 + homogentisate  (cytoplasm)
   Genes: ERR2221129.contigs.RAST.CDS.255
   Rhea 16192; KEGG R02521; MetaNetX MNXR94843

5. Tyrosine Transaminase, EC 2.6.1.1, 2.6.1.5, 2.6.1.57, 2.6.1.9
   2-Oxoglutarate + L-tyrosine <=> 3-(4-hydroxyphenyl)pyruvate + L-glutamate  (cytoplasm)
   Genes: ERR2221129.contigs.RAST.CDS.4417 or ERR2221129.contigs.RAST.CDS.3705 or ERR2221129.contigs.RAST.CDS.612 or ERR2221129.contigs.RAST.CDS.3747 or ERR2221129.contigs.RAST.CDS.4163 or ERR2221129.contigs.RAST.CDS.3672 or ERR2221129.contigs.RAST.CDS.3747 or (unknown gene and ERR2221129.contigs.RAST.CDS.2303)
   KEGG R00734; MetaNetX MNXR105000

6. PrephenateNADP+ oxidoreductase(decarboxylating), EC 1.3.1.13
   NADP+ + Prephenate => 3-(4-hydroxyphenyl)pyruvate + CO2 + NADPH  (cytoplasm)
   Genes: ERR2221129.contigs.RAST.CDS.3745
   MetaNetX MNXR4403